Thiamine diphosphate biosynthesis in Cryobacterium arcticum

Class: Cofactor biosynthesis. Proteins placed by automatic annotation (unreviewed entries).

Sub-pathway: 4-amino-2-methyl-5-diphosphomethylpyrimidine from 5-amino-1-(5-phospho-D-ribosyl)imidazole
Step 2 of 3: hydroxymethylpyrimidine kinase (EC 2.7.1.49); phosphooxymethylpyrimidine kinase (EC 2.7.4.7). Genes: CTB96_04115 (A0A317ZZL0)
  4-amino-5-hydroxymethyl-2-methylpyrimidine + ATP = 4-amino-2-methyl-5-(phosphooxymethyl)pyrimidine + ADP + H(+) [RHEA:23096]
  4-amino-2-methyl-5-(phosphooxymethyl)pyrimidine + ATP = 4-amino-2-methyl-5-(diphosphooxymethyl)pyrimidine + ADP [RHEA:19893]

Sub-pathway: 4-methyl-5-(2-phosphoethyl)-thiazole from 5-(2-hydroxyethyl)-4-methylthiazole
Step 1 of 1: hydroxyethylthiazole kinase (EC 2.7.1.50). Genes: thiM (CTB96_04125, A0A317ZXG2)
  5-(2-hydroxyethyl)-4-methylthiazole + ATP = 4-methyl-5-(2-phosphooxyethyl)-thiazole + ADP + H(+) [RHEA:24212]

Sub-pathway: thiamine phosphate from 4-amino-2-methyl-5-diphosphomethylpyrimidine and 4-methyl-5-(2-phosphoethyl)-thiazole
Step 1 of 1: thiamine phosphate synthase (EC 2.5.1.3). Genes: thiE (CTB96_04120, A0A318A1C8)
  2-(2-carboxy-4-methylthiazol-5-yl)ethyl phosphate + 4-amino-2-methyl-5-(diphosphooxymethyl)pyrimidine + 2 H(+) = thiamine phosphate + CO2 + diphosphate [RHEA:47848]
  2-[(2R,5Z)-2-carboxy-4-methylthiazol-5(2H)-ylidene]ethyl phosphate + 4-amino-2-methyl-5-(diphosphooxymethyl)pyrimidine + 2 H(+) = thiamine phosphate + CO2 + diphosphate [RHEA:47844]
  4-methyl-5-(2-phosphooxyethyl)-thiazole + 4-amino-2-methyl-5-(diphosphooxymethyl)pyrimidine + H(+) = thiamine phosphate + diphosphate [RHEA:22328]

Sub-pathway: thiamine diphosphate from thiamine phosphate
Step 1 of 1: thiamine-phosphate kinase (EC 2.7.4.16). Genes: thiL (PA27867_2134, A0A1B1BKN9), thiL (CTB96_14760, A0A317ZT22)
  thiamine phosphate + ATP = thiamine diphosphate + ADP [RHEA:15913]
